Phytohormone action > strigolactone > biosynthesis > carotenoid isomerase (DWARF27)
Brassica oleracea, MapMan bin assignment (PLAZA 5.0)

Identifier: 11.9.1.1
Parent bin: Phytohormone action > strigolactone > biosynthesis

Genes assigned to this bin (1):
- BolC8t52811H
